Organism: Calidris pygmaea. Proteins placed by automatic annotation (unreviewed entries).

Sub-pathway: L-glutamate from L-proline
Step 2 of 2: L-glutamate gamma-semialdehyde dehydrogenase (EC 1.2.1.88). Genes: ENSCPGG00000008497.1 (A0A8C3JR21)
  L-glutamate 5-semialdehyde + NAD(+) + H2O = L-glutamate + NADH + 2 H(+) [RHEA:30235]

Pathway: L-proline degradation into L-glutamate (amino-acid degradation) in Calidris pygmaea.
